Organism: Oropetium thomaeum
Source: PlantRegMap (part 1 of 2)
Method: promoter scan with the factor's binding motif, no further support

Genes with the motif in their promoter (1750):
Oropetium_20150105_26262 Oropetium_20150105_04889 Oropetium_20150105_00731 Oropetium_20150105_18523 Oropetium_20150105_03876 Oropetium_20150105_14505 Oropetium_20150105_14876 Oropetium_20150105_22519 Oropetium_20150105_18687 Oropetium_20150105_16115 Oropetium_20150105_19433 Oropetium_20150105_00025 Oropetium_20150105_17263 Oropetium_20150105_23542 Oropetium_20150105_23780 Oropetium_20150105_08900 Oropetium_20150105_17650 Oropetium_20150105_02807 Oropetium_20150105_04054 Oropetium_20150105_04018 Oropetium_20150105_03345 Oropetium_20150105_02334 Oropetium_20150105_10809 Oropetium_20150105_12027 Oropetium_20150105_14113
Oropetium_20150105_14290 Oropetium_20150105_14038 Oropetium_20150105_01102 Oropetium_20150105_18920 Oropetium_20150105_21569 Oropetium_20150105_06068 Oropetium_20150105_06949 Oropetium_20150105_27023 Oropetium_20150105_01210 Oropetium_20150105_09303 Oropetium_20150105_09710 Oropetium_20150105_20294 Oropetium_20150105_16271 Oropetium_20150105_23403 Oropetium_20150105_16037 Oropetium_20150105_13358 Oropetium_20150105_08539 Oropetium_20150105_15668 Oropetium_20150105_20217 Oropetium_20150105_14099 Oropetium_20150105_26017 Oropetium_20150105_22896 Oropetium_20150105_28231 Oropetium_20150105_06476 Oropetium_20150105_13101
Oropetium_20150105_06691 Oropetium_20150105_21438 Oropetium_20150105_07108 Oropetium_20150105_09516 Oropetium_20150105_24939 Oropetium_20150105_26066 Oropetium_20150105_09883 Oropetium_20150105_06029 Oropetium_20150105_21138 Oropetium_20150105_04924 Oropetium_20150105_27337 Oropetium_20150105_22561 Oropetium_20150105_22394 Oropetium_20150105_26227 Oropetium_20150105_14497 Oropetium_20150105_13509 Oropetium_20150105_26160 Oropetium_20150105_24955 Oropetium_20150105_10044 Oropetium_20150105_09270 Oropetium_20150105_12639 Oropetium_20150105_04100 Oropetium_20150105_15571 Oropetium_20150105_01262 Oropetium_20150105_25593
Oropetium_20150105_22842 Oropetium_20150105_15250 Oropetium_20150105_12652 Oropetium_20150105_24894 Oropetium_20150105_24023 Oropetium_20150105_15575 Oropetium_20150105_02658 Oropetium_20150105_11283 Oropetium_20150105_10060 Oropetium_20150105_21726 Oropetium_20150105_09439 Oropetium_20150105_01561 Oropetium_20150105_10745 Oropetium_20150105_13718 Oropetium_20150105_06024 Oropetium_20150105_14454 Oropetium_20150105_01012 Oropetium_20150105_07894 Oropetium_20150105_25170 Oropetium_20150105_08307 Oropetium_20150105_24455 Oropetium_20150105_10597 Oropetium_20150105_26953 Oropetium_20150105_12487 Oropetium_20150105_22359
Oropetium_20150105_17545 Oropetium_20150105_26122 Oropetium_20150105_06720 Oropetium_20150105_12127 Oropetium_20150105_09939 Oropetium_20150105_20891 Oropetium_20150105_22485 Oropetium_20150105_24010 Oropetium_20150105_21831 Oropetium_20150105_18589 Oropetium_20150105_00306 Oropetium_20150105_22026 Oropetium_20150105_27219 Oropetium_20150105_15932 Oropetium_20150105_04767 Oropetium_20150105_26224 Oropetium_20150105_08347 Oropetium_20150105_03623 Oropetium_20150105_04708 Oropetium_20150105_04709 Oropetium_20150105_25307 Oropetium_20150105_25971 Oropetium_20150105_06942 Oropetium_20150105_09491 Oropetium_20150105_05729
Oropetium_20150105_00508 Oropetium_20150105_15100 Oropetium_20150105_24209 Oropetium_20150105_05024 Oropetium_20150105_05465 Oropetium_20150105_00659 Oropetium_20150105_11515 Oropetium_20150105_27866 Oropetium_20150105_27080 Oropetium_20150105_24757 Oropetium_20150105_17675 Oropetium_20150105_21832 Oropetium_20150105_14966 Oropetium_20150105_10801 Oropetium_20150105_23714 Oropetium_20150105_26221 Oropetium_20150105_27225 Oropetium_20150105_11443 Oropetium_20150105_03963 Oropetium_20150105_01759 Oropetium_20150105_01363 Oropetium_20150105_25205 Oropetium_20150105_16968 Oropetium_20150105_09580 Oropetium_20150105_15067
Oropetium_20150105_03684 Oropetium_20150105_28233 Oropetium_20150105_16028 Oropetium_20150105_01298 Oropetium_20150105_13359 Oropetium_20150105_27278 Oropetium_20150105_18678 Oropetium_20150105_05786 Oropetium_20150105_07974 Oropetium_20150105_04925 Oropetium_20150105_09935 Oropetium_20150105_02071 Oropetium_20150105_04587 Oropetium_20150105_06121 Oropetium_20150105_10305 Oropetium_20150105_01307 Oropetium_20150105_17859 Oropetium_20150105_27347 Oropetium_20150105_14429 Oropetium_20150105_10389 Oropetium_20150105_04307 Oropetium_20150105_26732 Oropetium_20150105_22113 Oropetium_20150105_00182 Oropetium_20150105_27299
Oropetium_20150105_04731 Oropetium_20150105_22715 Oropetium_20150105_06201 Oropetium_20150105_27452 Oropetium_20150105_19534 Oropetium_20150105_22529 Oropetium_20150105_23602 Oropetium_20150105_00603 Oropetium_20150105_22809 Oropetium_20150105_08581 Oropetium_20150105_03706 Oropetium_20150105_24355 Oropetium_20150105_25933 Oropetium_20150105_00335 Oropetium_20150105_27907 Oropetium_20150105_16432 Oropetium_20150105_10795 Oropetium_20150105_08228 Oropetium_20150105_05436 Oropetium_20150105_19217 Oropetium_20150105_17740 Oropetium_20150105_22755 Oropetium_20150105_07605 Oropetium_20150105_11403 Oropetium_20150105_16047
Oropetium_20150105_19633 Oropetium_20150105_14327 Oropetium_20150105_24429 Oropetium_20150105_03621 Oropetium_20150105_07826 Oropetium_20150105_12777 Oropetium_20150105_20278 Oropetium_20150105_06269 Oropetium_20150105_06241 Oropetium_20150105_13729 Oropetium_20150105_23802 Oropetium_20150105_01587 Oropetium_20150105_15499 Oropetium_20150105_04976 Oropetium_20150105_08694 Oropetium_20150105_07174 Oropetium_20150105_19478 Oropetium_20150105_26073 Oropetium_20150105_06608 Oropetium_20150105_01756 Oropetium_20150105_19960 Oropetium_20150105_00764 Oropetium_20150105_02165 Oropetium_20150105_14642 Oropetium_20150105_26011
Oropetium_20150105_25299 Oropetium_20150105_18306 Oropetium_20150105_07488 Oropetium_20150105_07309 Oropetium_20150105_11127 Oropetium_20150105_25021 Oropetium_20150105_02069 Oropetium_20150105_02052 Oropetium_20150105_18367 Oropetium_20150105_10237 Oropetium_20150105_27804 Oropetium_20150105_26724 Oropetium_20150105_03456 Oropetium_20150105_19596 Oropetium_20150105_21844 Oropetium_20150105_03385 Oropetium_20150105_03551 Oropetium_20150105_15457 Oropetium_20150105_19685 Oropetium_20150105_01648 Oropetium_20150105_20921 Oropetium_20150105_08530 Oropetium_20150105_26191 Oropetium_20150105_08888 Oropetium_20150105_17637
Oropetium_20150105_20808 Oropetium_20150105_11593 Oropetium_20150105_18192 Oropetium_20150105_17775 Oropetium_20150105_19671 Oropetium_20150105_21276 Oropetium_20150105_22780 Oropetium_20150105_23694 Oropetium_20150105_24463 Oropetium_20150105_05885 Oropetium_20150105_19301 Oropetium_20150105_02563 Oropetium_20150105_21097 Oropetium_20150105_13033 Oropetium_20150105_02525 Oropetium_20150105_06869 Oropetium_20150105_25125 Oropetium_20150105_06807 Oropetium_20150105_05466 Oropetium_20150105_04284 Oropetium_20150105_16673 Oropetium_20150105_01719 Oropetium_20150105_12420 Oropetium_20150105_01663 Oropetium_20150105_09319
Oropetium_20150105_00239 Oropetium_20150105_14764 Oropetium_20150105_12690 Oropetium_20150105_07774 Oropetium_20150105_28169 Oropetium_20150105_10245 Oropetium_20150105_20960 Oropetium_20150105_10519 Oropetium_20150105_13450 Oropetium_20150105_14151 Oropetium_20150105_10242 Oropetium_20150105_15247 Oropetium_20150105_26189 Oropetium_20150105_25412 Oropetium_20150105_04801 Oropetium_20150105_26819 Oropetium_20150105_02132 Oropetium_20150105_25174 Oropetium_20150105_10802 Oropetium_20150105_00170 Oropetium_20150105_05247 Oropetium_20150105_03277 Oropetium_20150105_11956 Oropetium_20150105_25473 Oropetium_20150105_12596
Oropetium_20150105_00683 Oropetium_20150105_10087 Oropetium_20150105_27054 Oropetium_20150105_16678 Oropetium_20150105_14663 Oropetium_20150105_14152 Oropetium_20150105_04793 Oropetium_20150105_17813 Oropetium_20150105_21306 Oropetium_20150105_10184 Oropetium_20150105_26582 Oropetium_20150105_14363 Oropetium_20150105_04460 Oropetium_20150105_03260 Oropetium_20150105_08553 Oropetium_20150105_11656 Oropetium_20150105_07056 Oropetium_20150105_14024 Oropetium_20150105_23210 Oropetium_20150105_21613 Oropetium_20150105_10883 Oropetium_20150105_01668 Oropetium_20150105_20925 Oropetium_20150105_00362 Oropetium_20150105_11963
Oropetium_20150105_26242 Oropetium_20150105_21546 Oropetium_20150105_05880 Oropetium_20150105_28282 Oropetium_20150105_02890 Oropetium_20150105_05307 Oropetium_20150105_02657 Oropetium_20150105_09453 Oropetium_20150105_12926 Oropetium_20150105_14388 Oropetium_20150105_11162 Oropetium_20150105_09171 Oropetium_20150105_06292 Oropetium_20150105_18028 Oropetium_20150105_24338 Oropetium_20150105_05207 Oropetium_20150105_19147 Oropetium_20150105_25831 Oropetium_20150105_14892 Oropetium_20150105_27852 Oropetium_20150105_18508 Oropetium_20150105_09084 Oropetium_20150105_09552 Oropetium_20150105_27758 Oropetium_20150105_00736
Oropetium_20150105_21721 Oropetium_20150105_14245 Oropetium_20150105_24660 Oropetium_20150105_19510 Oropetium_20150105_00723 Oropetium_20150105_18586 Oropetium_20150105_20679 Oropetium_20150105_03746 Oropetium_20150105_01667 Oropetium_20150105_02138 Oropetium_20150105_19453 Oropetium_20150105_10749 Oropetium_20150105_01406 Oropetium_20150105_20732 Oropetium_20150105_03636 Oropetium_20150105_19666 Oropetium_20150105_12677 Oropetium_20150105_18717 Oropetium_20150105_17338 Oropetium_20150105_03496 Oropetium_20150105_13891 Oropetium_20150105_16716 Oropetium_20150105_23511 Oropetium_20150105_23868 Oropetium_20150105_13887
Oropetium_20150105_00649 Oropetium_20150105_13330 Oropetium_20150105_24234 Oropetium_20150105_22566 Oropetium_20150105_20443 Oropetium_20150105_05746 Oropetium_20150105_17838 Oropetium_20150105_25986 Oropetium_20150105_22302 Oropetium_20150105_23019 Oropetium_20150105_24600 Oropetium_20150105_25013 Oropetium_20150105_03340 Oropetium_20150105_01974 Oropetium_20150105_21364 Oropetium_20150105_00875 Oropetium_20150105_25399 Oropetium_20150105_04225 Oropetium_20150105_20761 Oropetium_20150105_14963 Oropetium_20150105_05456 Oropetium_20150105_23321 Oropetium_20150105_11131 Oropetium_20150105_15257 Oropetium_20150105_00534
Oropetium_20150105_07387 Oropetium_20150105_14701 Oropetium_20150105_12093 Oropetium_20150105_01686 Oropetium_20150105_02290 Oropetium_20150105_00298 Oropetium_20150105_22165 Oropetium_20150105_01500 Oropetium_20150105_10178 Oropetium_20150105_13446 Oropetium_20150105_08646 Oropetium_20150105_21730 Oropetium_20150105_20109 Oropetium_20150105_22182 Oropetium_20150105_16794 Oropetium_20150105_21506 Oropetium_20150105_03894 Oropetium_20150105_20637 Oropetium_20150105_09830 Oropetium_20150105_21110 Oropetium_20150105_21779 Oropetium_20150105_25922 Oropetium_20150105_27067 Oropetium_20150105_05322 Oropetium_20150105_07066
Oropetium_20150105_12600 Oropetium_20150105_27038 Oropetium_20150105_03145 Oropetium_20150105_08671 Oropetium_20150105_09170 Oropetium_20150105_20041 Oropetium_20150105_25255 Oropetium_20150105_20321 Oropetium_20150105_22690 Oropetium_20150105_14732 Oropetium_20150105_01675 Oropetium_20150105_03679 Oropetium_20150105_02610 Oropetium_20150105_09594 Oropetium_20150105_23009 Oropetium_20150105_21281 Oropetium_20150105_19095 Oropetium_20150105_17082 Oropetium_20150105_10755 Oropetium_20150105_26177 Oropetium_20150105_21020 Oropetium_20150105_17086 Oropetium_20150105_00219 Oropetium_20150105_22613 Oropetium_20150105_02484
Oropetium_20150105_10884 Oropetium_20150105_22134 Oropetium_20150105_21262 Oropetium_20150105_09975 Oropetium_20150105_08107 Oropetium_20150105_09124 Oropetium_20150105_14606 Oropetium_20150105_22974 Oropetium_20150105_11438 Oropetium_20150105_09704 Oropetium_20150105_14918 Oropetium_20150105_17822 Oropetium_20150105_03265 Oropetium_20150105_24052 Oropetium_20150105_11791 Oropetium_20150105_07103 Oropetium_20150105_11705 Oropetium_20150105_27825 Oropetium_20150105_15802 Oropetium_20150105_08341 Oropetium_20150105_12667 Oropetium_20150105_11077 Oropetium_20150105_04053 Oropetium_20150105_08441 Oropetium_20150105_15194
Oropetium_20150105_27218 Oropetium_20150105_10188 Oropetium_20150105_17084 Oropetium_20150105_25710 Oropetium_20150105_10445 Oropetium_20150105_04089 Oropetium_20150105_15997 Oropetium_20150105_21254 Oropetium_20150105_16895 Oropetium_20150105_25322 Oropetium_20150105_23534 Oropetium_20150105_28180 Oropetium_20150105_12310 Oropetium_20150105_00320 Oropetium_20150105_02455 Oropetium_20150105_08120 Oropetium_20150105_23798 Oropetium_20150105_25998 Oropetium_20150105_21396 Oropetium_20150105_06073 Oropetium_20150105_25275 Oropetium_20150105_15705 Oropetium_20150105_17595 Oropetium_20150105_01357 Oropetium_20150105_06235
Oropetium_20150105_03055 Oropetium_20150105_13203 Oropetium_20150105_11940 Oropetium_20150105_17924 Oropetium_20150105_19789 Oropetium_20150105_12551 Oropetium_20150105_01766 Oropetium_20150105_08098 Oropetium_20150105_14972 Oropetium_20150105_01127 Oropetium_20150105_06780 Oropetium_20150105_13195 Oropetium_20150105_01445 Oropetium_20150105_00273 Oropetium_20150105_19862 Oropetium_20150105_01674 Oropetium_20150105_07524 Oropetium_20150105_12837 Oropetium_20150105_26965 Oropetium_20150105_03589 Oropetium_20150105_06728 Oropetium_20150105_22922 Oropetium_20150105_09605 Oropetium_20150105_13448 Oropetium_20150105_21455
Oropetium_20150105_21105 Oropetium_20150105_24148 Oropetium_20150105_17362 Oropetium_20150105_21073 Oropetium_20150105_08715 Oropetium_20150105_16331 Oropetium_20150105_14243 Oropetium_20150105_05013 Oropetium_20150105_27134 Oropetium_20150105_21456 Oropetium_20150105_02134 Oropetium_20150105_17141 Oropetium_20150105_19177 Oropetium_20150105_10038 Oropetium_20150105_01722 Oropetium_20150105_27294 Oropetium_20150105_13826 Oropetium_20150105_22469 Oropetium_20150105_17483 Oropetium_20150105_00850 Oropetium_20150105_05003 Oropetium_20150105_13133 Oropetium_20150105_27532 Oropetium_20150105_13842 Oropetium_20150105_08393
Oropetium_20150105_01698 Oropetium_20150105_27095 Oropetium_20150105_04083 Oropetium_20150105_26167 Oropetium_20150105_06092 Oropetium_20150105_21988 Oropetium_20150105_17507 Oropetium_20150105_26592 Oropetium_20150105_13692 Oropetium_20150105_21938 Oropetium_20150105_15923 Oropetium_20150105_08713 Oropetium_20150105_12977 Oropetium_20150105_04489 Oropetium_20150105_15513 Oropetium_20150105_04091 Oropetium_20150105_22021 Oropetium_20150105_02999 Oropetium_20150105_24518 Oropetium_20150105_16272 Oropetium_20150105_05115 Oropetium_20150105_00282 Oropetium_20150105_05642 Oropetium_20150105_24356 Oropetium_20150105_13843
Oropetium_20150105_08016 Oropetium_20150105_02690 Oropetium_20150105_11992 Oropetium_20150105_15246 Oropetium_20150105_04637 Oropetium_20150105_11843 Oropetium_20150105_22895 Oropetium_20150105_13513 Oropetium_20150105_22297 Oropetium_20150105_09407 Oropetium_20150105_18954 Oropetium_20150105_12496 Oropetium_20150105_18430 Oropetium_20150105_09405 Oropetium_20150105_13132 Oropetium_20150105_06245 Oropetium_20150105_01699 Oropetium_20150105_15857 Oropetium_20150105_19495 Oropetium_20150105_05493 Oropetium_20150105_05704 Oropetium_20150105_06918 Oropetium_20150105_23847 Oropetium_20150105_19732 Oropetium_20150105_15233
Oropetium_20150105_07742 Oropetium_20150105_04404 Oropetium_20150105_04839 Oropetium_20150105_06384 Oropetium_20150105_19057 Oropetium_20150105_10225 Oropetium_20150105_26613 Oropetium_20150105_20734 Oropetium_20150105_26989 Oropetium_20150105_01651 Oropetium_20150105_25739 Oropetium_20150105_22330 Oropetium_20150105_14960 Oropetium_20150105_17731 Oropetium_20150105_15469 Oropetium_20150105_23415 Oropetium_20150105_20952 Oropetium_20150105_13271 Oropetium_20150105_19958 Oropetium_20150105_00988 Oropetium_20150105_25283 Oropetium_20150105_08017 Oropetium_20150105_17860 Oropetium_20150105_09589 Oropetium_20150105_28259
Oropetium_20150105_12066 Oropetium_20150105_26111 Oropetium_20150105_03202 Oropetium_20150105_27181 Oropetium_20150105_10700 Oropetium_20150105_02326 Oropetium_20150105_22771 Oropetium_20150105_11122 Oropetium_20150105_01100 Oropetium_20150105_20153 Oropetium_20150105_15851 Oropetium_20150105_08182 Oropetium_20150105_18930 Oropetium_20150105_18082 Oropetium_20150105_07328 Oropetium_20150105_26845 Oropetium_20150105_13040 Oropetium_20150105_21282 Oropetium_20150105_09280 Oropetium_20150105_16456 Oropetium_20150105_16171 Oropetium_20150105_02511 Oropetium_20150105_03461 Oropetium_20150105_07187 Oropetium_20150105_03825
Oropetium_20150105_01891 Oropetium_20150105_04607 Oropetium_20150105_08533 Oropetium_20150105_14079 Oropetium_20150105_14496 Oropetium_20150105_20670 Oropetium_20150105_26341 Oropetium_20150105_26080 Oropetium_20150105_11208 Oropetium_20150105_18988 Oropetium_20150105_08395 Oropetium_20150105_07674 Oropetium_20150105_15902 Oropetium_20150105_26518 Oropetium_20150105_21974 Oropetium_20150105_06018 Oropetium_20150105_22639 Oropetium_20150105_14391 Oropetium_20150105_06356 Oropetium_20150105_16902 Oropetium_20150105_24866 Oropetium_20150105_25841 Oropetium_20150105_22102 Oropetium_20150105_15343 Oropetium_20150105_02557
Oropetium_20150105_10197 Oropetium_20150105_11276 Oropetium_20150105_02469 Oropetium_20150105_07778 Oropetium_20150105_03719 Oropetium_20150105_03998 Oropetium_20150105_18109 Oropetium_20150105_16896 Oropetium_20150105_13278 Oropetium_20150105_22258 Oropetium_20150105_09942 Oropetium_20150105_16748 Oropetium_20150105_23101 Oropetium_20150105_26029 Oropetium_20150105_09902 Oropetium_20150105_19033 Oropetium_20150105_05236 Oropetium_20150105_13462 Oropetium_20150105_00962 Oropetium_20150105_23897 Oropetium_20150105_26343 Oropetium_20150105_21510 Oropetium_20150105_04061 Oropetium_20150105_11237 Oropetium_20150105_10360
Oropetium_20150105_16567 Oropetium_20150105_21982 Oropetium_20150105_16430 Oropetium_20150105_02035 Oropetium_20150105_10433 Oropetium_20150105_04646 Oropetium_20150105_27175 Oropetium_20150105_20336 Oropetium_20150105_24895 Oropetium_20150105_09831 Oropetium_20150105_25498 Oropetium_20150105_03629 Oropetium_20150105_23906 Oropetium_20150105_03017 Oropetium_20150105_23134 Oropetium_20150105_16489 Oropetium_20150105_23049 Oropetium_20150105_04702 Oropetium_20150105_22784 Oropetium_20150105_23745 Oropetium_20150105_19468 Oropetium_20150105_19805 Oropetium_20150105_20117 Oropetium_20150105_27961 Oropetium_20150105_23972
Oropetium_20150105_11589 Oropetium_20150105_14022 Oropetium_20150105_07171 Oropetium_20150105_01187 Oropetium_20150105_17389 Oropetium_20150105_28168 Oropetium_20150105_03351 Oropetium_20150105_10850 Oropetium_20150105_21869 Oropetium_20150105_14768 Oropetium_20150105_26393 Oropetium_20150105_28309 Oropetium_20150105_27193 Oropetium_20150105_09458 Oropetium_20150105_00290 Oropetium_20150105_03237 Oropetium_20150105_11277 Oropetium_20150105_20494 Oropetium_20150105_05725 Oropetium_20150105_19132 Oropetium_20150105_07283 Oropetium_20150105_23890 Oropetium_20150105_26749 Oropetium_20150105_17035 Oropetium_20150105_11724
Oropetium_20150105_05697 Oropetium_20150105_21457 Oropetium_20150105_21771 Oropetium_20150105_20962 Oropetium_20150105_11755 Oropetium_20150105_25819 Oropetium_20150105_19077 Oropetium_20150105_07155 Oropetium_20150105_14167 Oropetium_20150105_06550 Oropetium_20150105_11581 Oropetium_20150105_11548 Oropetium_20150105_19175 Oropetium_20150105_18461 Oropetium_20150105_17314 Oropetium_20150105_09114 Oropetium_20150105_27646 Oropetium_20150105_16466 Oropetium_20150105_21997 Oropetium_20150105_20160 Oropetium_20150105_18553 Oropetium_20150105_06763 Oropetium_20150105_04510 Oropetium_20150105_05066 Oropetium_20150105_04589
Oropetium_20150105_01266 Oropetium_20150105_08957 Oropetium_20150105_01309 Oropetium_20150105_18227 Oropetium_20150105_22158 Oropetium_20150105_07529 Oropetium_20150105_07893 Oropetium_20150105_26450 Oropetium_20150105_00411 Oropetium_20150105_23763 Oropetium_20150105_17698 Oropetium_20150105_06127 Oropetium_20150105_05067 Oropetium_20150105_17827 Oropetium_20150105_26443 Oropetium_20150105_04329 Oropetium_20150105_05296 Oropetium_20150105_16755 Oropetium_20150105_10165 Oropetium_20150105_28076 Oropetium_20150105_02824 Oropetium_20150105_24557 Oropetium_20150105_09654 Oropetium_20150105_07858 Oropetium_20150105_03071
Oropetium_20150105_22002 Oropetium_20150105_11317 Oropetium_20150105_16111 Oropetium_20150105_21935 Oropetium_20150105_25683 Oropetium_20150105_16906 Oropetium_20150105_22310 Oropetium_20150105_08140 Oropetium_20150105_25435 Oropetium_20150105_01074 Oropetium_20150105_00575 Oropetium_20150105_19597 Oropetium_20150105_27739 Oropetium_20150105_18282 Oropetium_20150105_09972 Oropetium_20150105_20918 Oropetium_20150105_17597 Oropetium_20150105_19809 Oropetium_20150105_03244 Oropetium_20150105_10280 Oropetium_20150105_22917 Oropetium_20150105_21236 Oropetium_20150105_02949 Oropetium_20150105_27242 Oropetium_20150105_25131
Oropetium_20150105_08781 Oropetium_20150105_02621 Oropetium_20150105_12889 Oropetium_20150105_05542 Oropetium_20150105_06740 Oropetium_20150105_18091 Oropetium_20150105_23601 Oropetium_20150105_11523 Oropetium_20150105_08374 Oropetium_20150105_16368 Oropetium_20150105_14619 Oropetium_20150105_17579 Oropetium_20150105_25697 Oropetium_20150105_20233 Oropetium_20150105_11597 Oropetium_20150105_02776 Oropetium_20150105_01579 Oropetium_20150105_22357 Oropetium_20150105_27885 Oropetium_20150105_03802 Oropetium_20150105_24181 Oropetium_20150105_11927 Oropetium_20150105_12151 Oropetium_20150105_19203 Oropetium_20150105_14006
Oropetium_20150105_04822 Oropetium_20150105_26432 Oropetium_20150105_26742 Oropetium_20150105_14398 Oropetium_20150105_25653 Oropetium_20150105_26607 Oropetium_20150105_06700 Oropetium_20150105_25785 Oropetium_20150105_19869 Oropetium_20150105_22644 Oropetium_20150105_14153 Oropetium_20150105_19653 Oropetium_20150105_20327 Oropetium_20150105_24515 Oropetium_20150105_19934 Oropetium_20150105_00752 Oropetium_20150105_15975 Oropetium_20150105_26113 Oropetium_20150105_22767 Oropetium_20150105_10733 Oropetium_20150105_15589 Oropetium_20150105_26245 Oropetium_20150105_28037 Oropetium_20150105_23545 Oropetium_20150105_19007

Regulon: Oropetium_20150105_13025 targets
